Cytoskeleton organisation > microtubular network > microtubule dynamics > microtubule (MT) plus-end-tracking > MT plus-end-tracking protein (SPR1)
Lolium perenne, MapMan bin assignment (PLAZA 5.0)

Identifier: 20.1.5.1.3
Parent bin: Cytoskeleton organisation > microtubular network > microtubule dynamics > microtubule (MT) plus-end-tracking

Genes assigned to this bin (3):
- V3.Lp_chr2_0G19650
- V3.Lp_chr4_0G17660
- V3.Lp_chr2_0G5468
